Organism: Qipengyuania gaetbuli. Proteins placed by automatic annotation (unreviewed entries).

Member: ribonucleoside-diphosphate reductase (EC 1.17.4.1). Genes: GRI42_10390 (A0A844Y050), GRI42_10410 (A0A844Y172)
  a 2'-deoxyribonucleoside 5'-diphosphate + [thioredoxin]-disulfide + H2O = a ribonucleoside 5'-diphosphate + [thioredoxin]-dithiol [RHEA:23252]

Pathway: DNA replication (genetic information processing) in Qipengyuania gaetbuli.
